A KEGG organism pathway
Organism: Moraxella bovoculi (Prokaryotes > Bacteria > other Gammaproteobacteria > Moraxella)
The steps and any description are KEGG's general ones. This genome's genes are matched to them by orthology.

[Reaction sequence 1]
Step 1: UDP => dUDP. dUDP + Thioredoxin disulfide + H2O <=> Thioredoxin + UDP (R02018, EC 1.17.4.1). Catalysed by ribonucleoside-diphosphate reductase alpha chain: AAX09_05085; ribonucleoside-diphosphate reductase beta chain: AAX09_05210.
Step 2: dUDP <=> dUTP. ATP + dUDP <=> ADP + dUTP (R02331, EC 2.7.4.6). Catalysed by nucleoside-diphosphate kinase: AAX09_05985.
Step 3: dUTP => dUMP. dUTP + H2O <=> dUMP + Diphosphate (R02100, EC 3.6.1.23). Catalysed by dUTP diphosphatase: AAX09_03050.
Step 4: dUMP => dTMP. dUMP + 5,10-Methylenetetrahydrofolate <=> Dihydrofolate + dTMP (R02101, EC 2.1.1.45). Catalysed by thymidylate synthase: AAX09_01650. Alternatively: 5,10-Methylenetetrahydrofolate + dUMP + NADPH + H+ <=> Tetrahydrofolate + dTMP + NADP+ (R06613, EC 2.1.1.148). Catalysed by thymidylate synthase (FAD): AAX09_07615.
Step 5: dTMP => dTDP. ATP + dTMP <=> ADP + dTDP (R02094, EC 2.7.4.9). Catalysed by dTMP kinase: AAX09_09405.
Step 6: dTDP <=> dTTP. ATP + dTDP <=> ADP + dTTP (R02093, EC 2.7.4.6). Catalysed by nucleoside-diphosphate kinase: AAX09_05985.

[Reaction sequence 2]
Step 1: UMP <=> UDP. ATP + UMP <=> ADP + UDP (R00158, EC 2.7.4.22). Catalysed by uridylate kinase: AAX09_03475.
Step 2: UDP <=> UTP. ATP + UDP <=> ADP + UTP (R00156, EC 2.7.4.6). Catalysed by nucleoside-diphosphate kinase: AAX09_05985.
Step 3: UTP => CTP. ATP + UTP + Ammonia <=> ADP + Orthophosphate + CTP (R00571, EC 6.3.4.2). Catalysed by CTP synthase: pyrG (AAX09_06600). Alternatively: ATP + UTP + L-Glutamine + H2O <=> ADP + Orthophosphate + CTP + L-Glutamate (R00573, EC 6.3.4.2). Catalysed by CTP synthase: pyrG.
Step 4: CTP <=> CDP. ATP + CDP <=> ADP + CTP (R00570, EC 2.7.4.6). Catalysed by nucleoside-diphosphate kinase: AAX09_05985.

[Reaction sequence 3]
Step 1: ADP => dADP. dADP + Thioredoxin disulfide + H2O <=> Thioredoxin + ADP (R02017, EC 1.17.4.1). Catalysed by ribonucleoside-diphosphate reductase alpha chain: AAX09_05085; ribonucleoside-diphosphate reductase beta chain: AAX09_05210.
Step 2: dADP => dATP. ATP + dADP <=> ADP + dATP (R01137, EC 2.7.4.6). Catalysed by nucleoside-diphosphate kinase: AAX09_05985.
Step 3: New starting compound: GDP => dGDP. dGDP + Thioredoxin disulfide + H2O <=> GDP + Thioredoxin (R02019, EC 1.17.4.1). Catalysed by ribonucleoside-diphosphate reductase alpha chain: AAX09_05085; ribonucleoside-diphosphate reductase beta chain: AAX09_05210.
Step 4: dGDP => dGTP. ATP + dGDP <=> ADP + dGTP (R01857, EC 2.7.4.6). Catalysed by nucleoside-diphosphate kinase: AAX09_05985.
Step 5: New starting compound: CDP => dCDP. dCDP + Thioredoxin disulfide + H2O <=> Thioredoxin + CDP (R02024, EC 1.17.4.1). Catalysed by ribonucleoside-diphosphate reductase alpha chain: AAX09_05085; ribonucleoside-diphosphate reductase beta chain: AAX09_05210.
Step 6: dCDP <=> dCTP. ATP + dCDP <=> ADP + dCTP (R02326, EC 2.7.4.6). Catalysed by nucleoside-diphosphate kinase: AAX09_05985.
Step 7: New starting compound: UDP => dUDP. Reaction R02018 (AAX09_05085, AAX09_05210), as in step 1 of reaction sequence 1.
Step 8: dUDP <=> dUTP. Reaction R02331 (AAX09_05985), as in step 2 of reaction sequence 1.

[Reaction sequence 4]
Step 1: L-Glutamine => Carbamoyl phosphate. 2 ATP + L-Glutamine + HCO3- + H2O <=> 2 ADP + Orthophosphate + L-Glutamate + Carbamoyl phosphate (R00575, EC 6.3.5.5). Catalysed by carbamoyl-phosphate synthase large subunit: carB (AAX09_06280); carbamoyl-phosphate synthase small subunit: AAX09_06285.
Step 2: Carbamoyl phosphate => N-Carbamoyl-L-aspartate. Carbamoyl phosphate + L-Aspartate <=> Orthophosphate + N-Carbamoyl-L-aspartate (R01397, EC 2.1.3.2). Catalysed by aspartate carbamoyltransferase catalytic subunit: pyrB (AAX09_08000).
Step 3: N-Carbamoyl-L-aspartate <=> (S)-Dihydroorotate. (S)-Dihydroorotate + H2O <=> N-Carbamoyl-L-aspartate (R01993, EC 3.5.2.3). Catalysed by dihydroorotase: AAX09_07990, AAX09_02675.
Step 4: (S)-Dihydroorotate <=> Orotate. (S)-Dihydroorotate + Quinone <=> Orotate + Hydroquinone (R01868, EC 1.3.5.2). Catalysed by dihydroorotate dehydrogenase: AAX09_04235.
Step 5: Orotate + 5-Phospho-alpha-D-ribose 1-diphosphate <=> Orotidine 5'-phosphate. Orotidine 5'-phosphate + Diphosphate <=> Orotate + 5-Phospho-alpha-D-ribose 1-diphosphate (R01870, EC 2.4.2.10). Catalysed by orotate phosphoribosyltransferase: pyrE (AAX09_01915).
Step 6: Orotidine 5'-phosphate => UMP. Orotidine 5'-phosphate <=> UMP + CO2 (R00965, EC 4.1.1.23). Catalysed by orotidine-5'-phosphate decarboxylase: AAX09_05410.

[Further reactions]
- Uracil => (Z)-3-Ureidoacrylate peracid. Uracil + Reduced FMN + Oxygen <=> (Z)-3-Ureidoacrylate peracid + FMN (R09936, EC 1.14.99.46). Catalysed by flavin reductase: AAX09_04510.
- 3-Oxopropanoate => 3-Hydroxypropanoate. 3-Hydroxypropanoate + NADP+ <=> 3-Oxopropanoate + NADPH + H+ (R09289, EC 1.1.1.-). Catalysed by 3-hydroxy acid dehydrogenase / malonic semialdehyde reductase: AAX09_06750.
- Uracil => UMP. UMP + Diphosphate <=> Uracil + 5-Phospho-alpha-D-ribose 1-diphosphate (R00966, EC 2.4.2.9). Catalysed by uracil phosphoribosyltransferase: upp (AAX09_00745).
- UMP => Uridine. UMP + H2O <=> Uridine + Orthophosphate (R00963, EC 3.1.3.5). Catalysed by 5'-nucleotidase: AAX09_07760.
- dUMP => dUDP. ATP + dUMP <=> ADP + dUDP (R02098, EC 2.7.4.9). Catalysed by dTMP kinase: AAX09_09405.
- dUMP => Deoxyuridine. dUMP + H2O <=> Deoxyuridine + Orthophosphate (R02102, EC 3.1.3.5). Catalysed by 5'-nucleotidase: AAX09_07760.
- dTMP => Thymidine. dTMP + H2O <=> Thymidine + Orthophosphate (R01569, EC 3.1.3.5). Catalysed by 5'-nucleotidase: AAX09_07760.
- dTTP => dTMP. dTTP + H2O <=> dTMP + Diphosphate (R11323, EC 3.6.1.9, 3.6.1.-). Catalysed by nucleoside triphosphate diphosphatase: AAX09_09645; nucleoside triphosphate pyrophosphatase: AAX09_08255.
- UTP => UMP. UTP + H2O <=> UMP + Diphosphate (R00662, EC 3.6.1.9, 3.6.1.-). Catalysed by nucleoside triphosphate diphosphatase: AAX09_09645; nucleoside triphosphate pyrophosphatase: AAX09_08255.
- CTP => CMP. CTP + H2O <=> CMP + Diphosphate (R00515, EC 3.6.1.9, 3.6.1.-). Catalysed by nucleoside triphosphate diphosphatase: AAX09_09645; nucleoside triphosphate pyrophosphatase: AAX09_08255.
- CMP => Cytidine. CMP + H2O <=> Cytidine + Orthophosphate (R00511, EC 3.1.3.5). Catalysed by 5'-nucleotidase: AAX09_07760.
- CMP <=> CDP. ATP + CMP <=> ADP + CDP (R00512, EC 2.7.4.25). Catalysed by CMP/dCMP kinase: AAX09_05435.
- dCMP => Deoxycytidine. dCMP + H2O <=> Deoxycytidine + Orthophosphate (R01664, EC 3.1.3.5). Catalysed by 5'-nucleotidase: AAX09_07760.
- dCMP <=> dCDP. ATP + dCMP <=> ADP + dCDP (R01665, EC 2.7.4.25). Catalysed by CMP/dCMP kinase: AAX09_05435.
- 2'-Deoxy-5-hydroxymethylcytidine-5'-diphosphate => 2'-Deoxy-5-hydroxymethylcytidine-5'-triphosphate. 2'-Deoxy-5-hydroxymethylcytidine-5'-diphosphate + ATP <=> 2'-Deoxy-5-hydroxymethylcytidine-5'-triphosphate + ADP (R00139, EC 2.7.4.6). Catalysed by nucleoside-diphosphate kinase: AAX09_05985.
- dCTP => dUTP. dCTP + H2O <=> dUTP + Ammonia (R02325, EC 3.5.4.13). Catalysed by dCTP deaminase: dcd (AAX09_03555).

This pathway is Pyrimidine metabolism - Moraxella bovoculi.
KEGG pathway mbl00240
Class: Metabolism > Nucleotide metabolism

[Modules complete in this genome]
- Pyrimidine ribonucleotide biosynthesis, UMP => UDP/UTP,CDP/CTP (M00052)
- Deoxyribonucleotide biosynthesis, ADP/GDP/CDP/UDP => dATP/dGTP/dCTP/dUTP (M00053)
- Pyrimidine deoxyribonucleotide biosynthesis, UDP => dTTP (M00938)
